XMP biosynthesis via de novo pathway in Salmonella enterica subsp. enterica serovar Typhi

Class: Purine metabolism. Proteins placed by automatic annotation (unreviewed entries).

Sub-pathway: XMP from IMP
Step 1 of 1: IMP dehydrogenase (EC 1.1.1.205). Genes: guaB (t0346, Q8Z4Q2)
  IMP + NAD(+) + H2O = XMP + NADH + H(+) [RHEA:11708]
